Organism: Desulfomicrobium apsheronum. Proteins placed by automatic annotation (unreviewed entries).

Other members. Genes: acpP (SAMN04488082_107122, A0A1I3UD29)

Pathway: KDO(2)-lipid A biosynthesis (glycolipid biosynthesis) in Desulfomicrobium apsheronum.
